MapMan bin: Coenzyme metabolism > prenylquinone biosynthesis > ubiquinone biosynthesis > accessory protein activities > accessory protein *(COQ4)
Species: Solanum tuberosum
Database: MapMan bin assignment (Mercator4 v7, UniTato)
Identifier: 7.8.3.6.1
Parent bin: Coenzyme metabolism > prenylquinone biosynthesis > ubiquinone biosynthesis > accessory protein activities

Genes assigned to this bin (2):
- Soltu.DM.05G000920
- Soltu.DM.01G050920
